NAD(+) biosynthesis in Aurantiacibacter rhizosphaerae

Class: Cofactor biosynthesis. Proteins placed by automatic annotation (unreviewed entries).

Sub-pathway: iminoaspartate from L-aspartate (oxidase route)
Step 1 of 1: L-aspartate oxidase (EC 1.4.3.16). Genes: nadB (GRF63_01795, A0A844X8F9)
  L-aspartate + O2 = iminosuccinate + H2O2 [RHEA:25876]

Sub-pathway: quinolinate from L-kynurenine
Step 2 of 3: kynureninase (EC 3.7.1.3). Genes: kynU (GRF63_12785, A0A844XGC6)
  L-kynurenine + H2O = anthranilate + L-alanine + H(+) [RHEA:16813]
  3-hydroxy-L-kynurenine + H2O = 3-hydroxyanthranilate + L-alanine + H(+) [RHEA:25143]

Sub-pathway: quinolinate from iminoaspartate
Step 1 of 1: quinolinate synthase (EC 2.5.1.72). Genes: nadA (GRF63_04850, A0A844XA34)
  iminosuccinate + dihydroxyacetone phosphate = quinolinate + phosphate + 2 H2O + H(+) [RHEA:25888]

Sub-pathway: nicotinate D-ribonucleotide from quinolinate
Step 1 of 1: nicotinate-nucleotide diphosphorylase (carboxylating) (EC 2.4.2.19). Genes: nadC (GRF63_00760, A0A844X9D0)
  nicotinate beta-D-ribonucleotide + CO2 + diphosphate = quinolinate + 5-phospho-alpha-D-ribose 1-diphosphate + 2 H(+) [RHEA:12733]

Sub-pathway: deamido-NAD(+) from nicotinate D-ribonucleotide
Step 1 of 1: nicotinate-nucleotide adenylyltransferase (EC 2.7.7.18). Genes: nadD (GRF63_00125, A0A844X7I9)
  nicotinate beta-D-ribonucleotide + ATP + H(+) = deamido-NAD(+) + diphosphate [RHEA:22860]

Sub-pathway: NAD(+) from deamido-NAD(+) (L-Gln route)
Step 1 of 1: NAD(+) synthase (glutamine-hydrolyzing) (EC 6.3.5.1). Genes: nadE (GRF63_10575, A0A844XET3)
  deamido-NAD(+) + L-glutamine + ATP + H2O = L-glutamate + AMP + diphosphate + NAD(+) + H(+) [RHEA:24384]
